One subsystem of KBase model GCF_000264495.1, a genome-scale metabolic model of Thermogladius calderae 1633: 3 reactions and 2 genes.
The model file names no subsystems; reactions are grouped by the subsystem or pathway that their identifiers have in BiGG, VMH, KEGG or MetaCyc, so a group may be only a fragment of its pathway.

reaction | equation | compartment | EC | gene rule | PMID
L-Phenylalanine:2-oxoglutarate aminotransferase | 2-Oxoglutarate + L-Phenylalanine ⇌ L-Glutamate + Phenylpyruvate | cytosol | 2.6.1.1, 2.6.1.5, 2.6.1.57 | TCELL_RS04170 and TCELL_RS05935 | -
4-hydroxy-2-oxopentanoate pyruvate-lyase (acetaldehyde-forming) | Pyruvate + Acetaldehyde → 4-Hydroxy-2-oxovalerate | cytosol | 4.1.3.39 | - | -
2-oxopent-4-enoate hydratase | 4-Hydroxy-2-oxovalerate → H2O + Oxopent-4-enoate | cytosol | 4.2.1.80 | - | -

Subsystem: Phenylalanine metabolism